L-arginine degradation via ADI pathway in Shinella zoogloeoides

Class: Amino-acid degradation. Proteins placed by automatic annotation (unreviewed entries).

Sub-pathway: carbamoyl phosphate from L-arginine
Step 1 of 2: arginine deiminase (EC 3.5.3.6). Genes: arcA (GR156_20330, A0A6N8TIA5)
  L-arginine + H2O = L-citrulline + NH4(+) [RHEA:19597]
